Organism: Trifolium pratense
Source: MapMan bin assignment (PLAZA 5.0)

Genes assigned to this bin (25):
TPR.G141, TPR.G10753, TPR.G39485, TPR.G19270, TPR.G5688, TPR.G3732, TPR.G22836, TPR.G8088, TPR.G14328, TPR.G11851, TPR.G12021, TPR.G3565, TPR.G24203, TPR.G9465, TPR.G6752, TPR.G16413, TPR.G11814, TPR.G7108, TPR.G26120, TPR.G19115, TPR.G10245, TPR.G25721, TPR.G13712, TPR.G6651, TPR.G25375

MapMan bin: RNA biosynthesis > transcriptional regulation > transcription factor (HSF)
Identifier: 15.5.13
Parent bin: RNA biosynthesis > transcriptional regulation
